RNA processing > RNA 3'-end processing > mRNA polyadenylation > Cleavage Stimulatory Factor (CstF) complex
Allium sativum, MapMan bin assignment (PLAZA 5.0)

Identifier: 16.3.1.3
Parent bin: RNA processing > RNA 3'-end processing > mRNA polyadenylation
Child terms with annotated genes: RNA processing > RNA 3'-end processing > mRNA polyadenylation > Cleavage Stimulatory Factor (CstF) complex > component CstF77/Rna14 (3); RNA processing > RNA 3'-end processing > mRNA polyadenylation > Cleavage Stimulatory Factor (CstF) complex > component CstF64/Rna15 (2); RNA processing > RNA 3'-end processing > mRNA polyadenylation > Cleavage Stimulatory Factor (CstF) complex > component ESP1 (1)

RNA processing > RNA 3'-end processing > mRNA polyadenylation > Cleavage Stimulatory Factor (CstF) complex > component CstF77/Rna14 (3):
Asa0G02731, Asa8G00384, Asa0G02732

RNA processing > RNA 3'-end processing > mRNA polyadenylation > Cleavage Stimulatory Factor (CstF) complex > component CstF64/Rna15 (2):
Asa3G02735, Asa8G04590

RNA processing > RNA 3'-end processing > mRNA polyadenylation > Cleavage Stimulatory Factor (CstF) complex > component ESP1 (1):
- Asa7G03476
